AGORA2 Clostridium fimetarium DSM 9179: Citric acid cycle
Organism: Clostridium fimetarium DSM 9179
9 reactions and 7 genes.

1. Oxaloacetate synthase, reversible (OAASr), EC 2.3.3.1, 2.3.3.3, 4.1.3.7
   Citrate + Coenzyme A + proton ⇌ Acetyl-CoA + Water + Oxaloacetate  (cytosol)
   Genes: BMY18_RS02545

2. phosphoenolpyruvate carboxykinase (PPCKr), EC 4.1.1.49
   ATP + Oxaloacetate ⇌ ADP + Carbon dioxide + Phosphoenolpyruvate  (cytosol)
   Genes: BMY18_RS04405

3. 2-oxoglutarate synthase (rev) (OOR2r), EC 1.2.7.3
   Carbon dioxide + Reduced ferredoxin + Succinyl-CoA ⇌ 2-Oxoglutarate + Coenzyme A + Oxidized ferredoxin + proton  (cytosol)
   Genes: BMY18_RS08005 or BMY18_RS08010

4. fumarate reductase (FRD2), EC 1.3.99.1
   Fumarate + Menaquinol 8 → Menaquinone 8 + Succinate  (cytosol)
   Genes: unknown genes and BMY18_RS06140 and unknown genes

5. succinate dehydrogenase (SUCD1), EC 1.3.5.2
   Flavin adenine dinucleotide oxidized + Succinate ⇌ Flavin adenine dinucleotide reduced + Fumarate  (cytosol)
   Genes: BMY18_RS06140

6. fumarate reductase (FRD3), EC 1.3.99.1
   2-Demethylmenaquinol 8 + Fumarate → 2-Demethylmenaquinone 8 + Succinate  (cytosol)
   Genes: unknown gene and BMY18_RS06140 and unknown genes

7. succinate dehydrogenase (irreversible) (SUCDi), EC 1.3.5.2
   Ubiquinone-8 + Succinate → Fumarate + Ubiquinol-8  (cytosol)
   Genes: unknown genes and BMY18_RS06140

8. fumarate reductase (FRD7), EC 1.3.99.1
   Fumarate + Ubiquinol-8 → Ubiquinone-8 + Succinate  (cytosol)

9. Fumarase (FUM), EC 4.2.1.2
   Fumarate + Water ⇌ L-malate  (cytosol)
   Genes: BMY18_RS11820 or BMY18_RS11815